MapMan bin: Protein modification > phosphorylation > CMGC kinase superfamily > cyclin-dependent kinase families > CDKF/CDK20 kinase
Species: Arabidopsis thaliana
Database: MapMan bin assignment (Mercator4 X4, Ensembl Plants 39)
Identifier: 18.8.3.1.6
Parent bin: Protein modification > phosphorylation > CMGC kinase superfamily > cyclin-dependent kinase families

Genes assigned to this bin (1):
- CAK1AT (CDK-activating kinase 1AT)
